Folate biosynthesis in Bermanella marisrubri RED65

Genome GCF_012295615.1 (Gammaproteobacteria); 9 of 9 orthologous groups present.

- FolE, GTP cyclohydrolase I (COG0302; EC 3.5.4.16): HF888_RS13985 (WP_007018607.1, 214 aa)
  GTP + H2O = 7,8-dihydroneopterin 3'-triphosphate + formate + H(+)
- FolE2, GTP cyclohydrolase II (COG1469; EC 3.5.4.16): HF888_RS08755 (WP_007016935.1, 318 aa)
  GTP + H2O = 7,8-dihydroneopterin 3'-triphosphate + formate + H(+)
- NIF3, GTP cyclohydrolase II (COG0327; EC 3.5.4.16): HF888_RS03890 (WP_007018947.1, 251 aa)
  GTP + H2O = 7,8-dihydroneopterin 3'-triphosphate + formate + H(+)
- PhoA, Alkaline phosphatase (COG1785; EC 3.1.3.1): HF888_RS04105 (WP_243469361.1, 537 aa)
  a phosphate monoester + H2O = an alcohol + phosphate
- FolB, Dihydroneopterin aldolase (COG1539; EC 4.1.2.25): HF888_RS02225 (WP_007018681.1, 140 aa), HF888_RS13990 (WP_007018606.1, 124 aa)
  7,8-dihydroneopterin = 6-hydroxymethyl-7,8-dihydropterin + glycolaldehyde
- FolK, 7,8-dihydro-6-hydroxymethylpterin-pyrophosphokinase (COG0801; EC 2.7.6.3): HF888_RS01785 (WP_007017898.1, 164 aa), HF888_RS02230 (WP_007018682.1, 160 aa)
  6-hydroxymethyl-7,8-dihydropterin + ATP = (7,8-dihydropterin-6-yl)methyl diphosphate + AMP + H(+)
- FolP, Dihydropteroate synthase (COG0294; EC 2.5.1.15): HF888_RS16555 (WP_007016564.1, 277 aa)
  (7,8-dihydropterin-6-yl)methyl diphosphate + 4-aminobenzoate = 7,8-dihydropteroate + diphosphate
- FolC, Folylpolyglutamate synthase/Dihydrofolate synthase (COG0285; EC 6.3.2.12;EC 6.3.2.17): HF888_RS08900 (WP_007016966.1, 422 aa)
  7,8-dihydropteroate + L-glutamate + ATP = 7,8-dihydrofolate + ADP + phosphate + H(+); (6S)-5,6,7,8-tetrahydrofolyl-(gamma-L-Glu)(n) + L-glutamate + ATP = (6S)-5,6,7,8-tetrahydrofolyl-(gamma-L-Glu)(n+1) + ADP + phosphate + H(+)
- FolA, Dihydrofolate reductase (COG0262; EC 1.5.1.3): HF888_RS01445 (WP_007017957.1, 167 aa)
  (6S)-5,6,7,8-tetrahydrofolate + NADP(+) = 7,8-dihydrofolate + NADPH + H(+)
